Gut microbiome atlas model msp_0717: Glyoxylate and dicarboxylate metabolism
Organism: unclassified Ruminococcus (metagenomic species pangenome msp_0717)
7 reactions.
The model file names no subsystems; reactions are grouped by the subsystem or pathway that their identifiers have in BiGG, VMH, KEGG or MetaCyc, so a group may be only a fragment of its pathway.

reaction | equation | compartment | EC | gene rule | PMID
rxn00371: Formate:NAD+ oxidoreductase | NAD + Formate → NADH + CO2 | cytosol | 1.2.1.2 | - | -
rxn00980: 2-Phosphoglycolate phosphohydrolase | H2O + 2-Phosphoglycolate → Phosphate + H+ + Glycolate | cytosol | 3.1.3.18 | - | -
rxn00333: (S)-2-Hydroxy-acid:oxygen 2-oxidoreductase | O2 + Glycolate → H2O2 + Glyoxalate | cytosol | 1.1.3.15 | - | -
rxn00512: Glycolate:NAD+ oxidoreductase | NADH + Glyoxalate + H+ → NAD + Glycolate | cytosol | 1.1.1.26, 1.1.1.29 | - | -
rxn01305: Glycol:NAD+ oxidoreductase | NAD + 1,2-Ethanediol ⇌ NADH + H+ + Glycolaldehyde | cytosol | 1.1.1.77 | - | -
rxn00979: glycolaldehyde:NAD+ oxidoreductase | H2O + NAD + Glycolaldehyde → NADH + 2 H+ + Glycolate | cytosol | 1.2.1.21 | - | -
rxn12822: L-Glutamate:ferredoxin oxidoreductase (transaminating) | 2-Oxoglutarate + L-Glutamine + 2 H+ + 2 Reducedferredoxin → 2 L-Glutamate + 2 Oxidizedferredoxin | cytosol | 1.4.7.1 | - | -